L-lysine biosynthesis via DAP pathway in Microlunatus parietis

Class: Amino-acid biosynthesis. Proteins placed by automatic annotation (unreviewed entries).

Sub-pathway: (S)-tetrahydrodipicolinate from L-aspartate
Step 1 of 4: aspartate kinase (EC 2.7.2.4). Genes: BKA15_001689 (A0A7Y9I5G0), BKA15_003009 (A0A7Y9I7V5)
  L-aspartate + ATP = 4-phospho-L-aspartate + ADP [RHEA:23776]
Step 2 of 4: aspartate-semialdehyde dehydrogenase (EC 1.2.1.11). Genes: asd (BKA15_004483, A0A7Y9LAS9)
  L-aspartate 4-semialdehyde + phosphate + NADP(+) = 4-phospho-L-aspartate + NADPH + H(+) [RHEA:24284]
Step 3 of 4: 4-hydroxy-tetrahydrodipicolinate synthase (EC 4.3.3.7). Genes: dapA (BKA15_001584, A0A7Y9I596), dapA (BKA15_005758, A0A7Y9LC30)
  L-aspartate 4-semialdehyde + pyruvate = (2S,4S)-4-hydroxy-2,3,4,5-tetrahydrodipicolinate + H2O + H(+) [RHEA:34171]
Step 4 of 4: 4-hydroxy-tetrahydrodipicolinate reductase (EC 1.17.1.8). Genes: dapB (BKA15_005694, A0A7Y9ICU0)
  (S)-2,3,4,5-tetrahydrodipicolinate + NAD(+) + H2O = (2S,4S)-4-hydroxy-2,3,4,5-tetrahydrodipicolinate + NADH + H(+) [RHEA:35323]
  (S)-2,3,4,5-tetrahydrodipicolinate + NADP(+) + H2O = (2S,4S)-4-hydroxy-2,3,4,5-tetrahydrodipicolinate + NADPH + H(+) [RHEA:35331]

Sub-pathway: LL-2,6-diaminopimelate from (S)-tetrahydrodipicolinate (succinylase route)
Step 1 of 3: 2,3,4,5-tetrahydropyridine-2,6-dicarboxylate N-succinyltransferase (EC 2.3.1.117). Genes: dapD (BKA15_001597, A0A7Y9I542)
  (S)-2,3,4,5-tetrahydrodipicolinate + succinyl-CoA + H2O = (S)-2-succinylamino-6-oxoheptanedioate + CoA [RHEA:17325]
Step 3 of 3: succinyl-diaminopimelate desuccinylase (EC 3.5.1.18). Genes: BKA15_002067 (A0A7Y9LBD7)
  N-succinyl-(2S,6S)-2,6-diaminopimelate + H2O = (2S,6S)-2,6-diaminopimelate + succinate [RHEA:22608]

Sub-pathway: DL-2,6-diaminopimelate from LL-2,6-diaminopimelate
Step 1 of 1: diaminopimelate epimerase (EC 5.1.1.7). Genes: dapF (BKA15_000655, A0A7Y9I335)
  (2S,6S)-2,6-diaminopimelate = meso-2,6-diaminopimelate [RHEA:15393]

Sub-pathway: L-lysine from DL-2,6-diaminopimelate
Step 1 of 1: diaminopimelate decarboxylase (EC 4.1.1.20). Genes: lysA (BKA15_006702, A0A7Y9LG02)
  meso-2,6-diaminopimelate + H(+) = L-lysine + CO2 [RHEA:15101]
